A KEGG organism pathway
Organism: Mycobacterium ulcerans (Prokaryotes > Bacteria > Actinomycetota > Mycobacterium)
Derived from the reference map by orthology, which does not show that the pathway is active here.

Reactions:
  trans-2,3-Dihydroxycinnamate => 2-Hydroxy-6-ketononatrienedioate. trans-2,3-Dihydroxycinnamate + Oxygen <=> 2-Hydroxy-6-ketononatrienedioate (R06788, EC 1.13.11.16). Catalysed by 2,3-dihydroxyphenylpropionate 1,2-dioxygenase: mhpB (MUL_0347).
  2-Hydroxy-2,4-pentadienoate => 4-Hydroxy-2-oxopentanoate. 2-Hydroxy-2,4-pentadienoate + H2O <=> 4-Hydroxy-2-oxopentanoate (R02601, EC 4.2.1.80). Catalysed by 2-keto-4-pentenoate hydratase: MUL_4097.
  4-Hydroxy-2-oxopentanoate => Acetaldehyde. Acetaldehyde + Pyruvate <=> 4-Hydroxy-2-oxopentanoate (R00750, EC 4.1.3.39). Catalysed by 4-hydroxy 2-oxovalerate aldolase: MUL_4095, MUL_2435.
  Acetaldehyde <=> Acetyl-CoA. Acetaldehyde + CoA + NAD+ <=> Acetyl-CoA + NADH + H+ (R00228, EC 1.2.1.10). Catalysed by acetaldehyde dehydrogenase: mhpF (MUL_2436), mhpF_1 (MUL_4096).
  2-(1,2-Epoxy-1,2-dihydrophenyl)acetyl-CoA <=> 2-Oxepin-2(3H)-ylideneacetyl-CoA (R09837, EC 5.3.3.18). Catalysed by 2-(1,2-epoxy-1,2-dihydrophenyl)acetyl-CoA isomerase: echA10_1 (MUL_3887).
  3-Oxo-5,6-dehydrosuberyl-CoA => 5-Carboxy-2-pentenoyl-CoA. 3-Oxo-5,6-dehydrosuberyl-CoA + CoA <=> 5-Carboxy-2-pentenoyl-CoA + Acetyl-CoA (R09839, EC 2.3.1.223). Catalysed by 2-(1,2-epoxy-1,2-dihydrophenyl)acetyl-CoA isomerase: echA10_1.
  5-Carboxy-2-pentenoyl-CoA => (3S)-3-Hydroxyadipyl-CoA. 5-Carboxy-2-pentenoyl-CoA + H2O <=> (3S)-3-Hydroxyadipyl-CoA (R06942, EC 4.2.1.17). Catalysed by enoyl-CoA hydratase: echA8 (MUL_0210), echA12 (MUL_1480), echA17 (MUL_1899).
  (3S)-3-Hydroxyadipyl-CoA => 3-Oxoadipyl-CoA. (3S)-3-Hydroxyadipyl-CoA + NAD+ <=> 3-Oxoadipyl-CoA + NADH + H+ (R06941, EC 1.1.1.157). Catalysed by 3-hydroxybutyryl-CoA dehydrogenase: fadB2 (MUL_4537), fadB3 (MUL_2558).
  3-(2,3-Dihydroxyphenyl)propanoate => 2-Hydroxy-6-oxonona-2,4-diene-1,9-dioate. 3-(2,3-Dihydroxyphenyl)propanoate + Oxygen <=> 2-Hydroxy-6-oxonona-2,4-diene-1,9-dioate (R04376, EC 1.13.11.16). Catalysed by 2,3-dihydroxyphenylpropionate 1,2-dioxygenase: mhpB.
  Phenylpyruvate <=> L-Phenylalanine. L-Phenylalanine + 2-Oxoglutarate <=> Phenylpyruvate + L-Glutamate (R00694, EC 2.6.1.9). Catalysed by histidinol-phosphate aminotransferase: hisC1 (MUL_1573), hisC2 (MUL_4407), cobC (MUL_1321).
  2-Phenylacetamide => Phenylacetic acid. 2-Phenylacetamide + H2O <=> Phenylacetic acid + Ammonia (R02540, EC 3.5.1.4). Catalysed by amidase: amiB2 (MUL_4478), amiC (MUL_2069), amiA2 (MUL_3616), gatA_1 (MUL_0689), amiC_1 (MUL_2798), amiC_2 (MUL_0540).
  L-Phenylalanine => 2-Phenylacetamide. L-Phenylalanine + Oxygen <=> 2-Phenylacetamide + CO2 (R00698, EC 1.11.1.21). Catalysed by catalase-peroxidase: katG (MUL_2190).
  Phenethylamine <=> Phenylacetaldehyde. Phenethylamine + Oxygen + H2O <=> Phenylacetaldehyde + Ammonia + Hydrogen peroxide (R02613, EC 1.4.3.4). Catalysed by monoamine oxidase: aofH_1 (MUL_1281), aofH (MUL_2487).

Compounds on the reference map, across all species:
Pyruvate; Acetyl-CoA; Succinate; L-Phenylalanine; L-Tyrosine; Acetaldehyde; Succinyl-CoA; Fumarate; Phenylpyruvate; trans-Cinnamate; Benzoyl-CoA; Phenylacetyl-CoA; 2-Hydroxy-2,4-pentadienoate; Phenylacetaldehyde; 4-Hydroxyphenylacetate; 3-(2-Hydroxyphenyl)propanoate; trans-2-Hydroxycinnamate; alpha-Oxo-benzeneacetic acid; 3-Oxoadipyl-CoA; D-Phenylalanine; 2-Phenylacetamide; 2-Hydroxy-3-phenylpropenoate; N-Acetyl-L-phenylalanine; 4-Hydroxy-2-oxopentanoate; 3-(2,3-Dihydroxyphenyl)propanoate; Phenylacetylglutamine; 2-Hydroxy-6-oxonona-2,4-diene-1,9-dioate; Phenethylamine; 3-Hydroxyphenylacetate; Phenylacetylglycine; Phenyllactate; Phenylpropanoate; 2-Hydroxyphenylacetate; Phenylethyl alcohol; 2,6-Dihydroxyphenylacetate; Phenylacetic acid; 3-(3-Hydroxyphenyl)propanoic acid; cis-3-(Carboxy-ethyl)-3,5-cyclo-hexadiene-1,2-diol; trans-3-Hydroxycinnamate; cis-3-(3-Carboxyethenyl)-3,5-cyclohexadiene-1,2-diol; trans-2,3-Dihydroxycinnamate; 2-Hydroxy-6-ketononatrienedioate; 5-Carboxy-2-pentenoyl-CoA; (3S)-3-Hydroxyadipyl-CoA; Phenylglyoxylyl-CoA; 3-Oxo-5,6-dehydrosuberyl-CoA; 3-Oxo-5,6-dehydrosuberyl-CoA semialdehyde; 2-Oxepin-2(3H)-ylideneacetyl-CoA; 2-(1,2-Epoxy-1,2-dihydrophenyl)acetyl-CoA

Name of this pathway: Phenylalanine metabolism - Mycobacterium ulcerans
KEGG pathway mul00360
Class: Metabolism > Amino acid metabolism

Related pathways:
  Glycolysis / Gluconeogenesis; Citrate cycle (TCA cycle); Tyrosine metabolism; Benzoate degradation; Phenylalanine, tyrosine and tryptophan biosynthesis; Styrene degradation
